Trehalose biosynthesis in Pseudomonas mangiferae

Class: Glycan biosynthesis. Proteins placed by automatic annotation (unreviewed entries).

Other members. Genes: treZ (FM069_17455, A0A553GVL2)
